Secondary bile acid biosynthesis - Ochrobactrum quorumnocens
KEGG pathway och00121
Organism: Ochrobactrum quorumnocens (Prokaryotes > Bacteria > Alphaproteobacteria > Ochrobactrum)
Genes are placed on KEGG's reference pathway by orthology. The organism may not use every step.
Class: Metabolism > Lipid metabolism

[Genes]
  CES85_1617: linear amide C-N hydrolase, choloylglycine hydrolase family protein [K01442; EC 3.5.1.24]
